Carbohydrate-active enzymes of one genome, by CAZy family (locus or protein name [GenBank protein]).
Glycoside Hydrolases (GH) in 4 proteins; GlycosylTransferases (GT) in 8 proteins; Carbohydrate Esterases (CE) in 1 proteins; Carbohydrate-Binding Modules (CBM) in 5 proteins

GH77 (1): M832_02680 (MalQ) [AHK63133.1]
GH171 (1): M832_07670 (YbbC) [AHK63618.1]
GT5 (1): M832_05890 (GlgA) [AHK63452.1]
GT19 (2): M832_05640 (LpxB) (fragment) [AHK63427.1]; M832_05650 (fragment) [AHK63428.1]
GT28 (1): M832_06310 (MurG) [AHK63494.1]
GT30 (1): M832_03920 (WaaA) [AHK63257.1]
GT35 (1): M832_02870 (GlgP) [AHK63152.1]
GT119 (2): M832_06320 (FtsW) [AHK63495.1]; M832_06790 [AHK63532.1]
CE11 (1): M832_08900 (LpxC) [AHK63739.1]
CBM48+GH13 (2): M832_01000 (GlgB) [AHK62970.1]; M832_02150 (Isa3) [AHK63084.1]
CBM50 (2): M832_09490 [AHK63796.1]; M832_07630 [AHK63614.1]
CBM50+CBM50 (1): M832_06330 [AHK63496.1]

The entry described above is Chlamydia avium 10DC88.